A KEGG organism pathway
Organism: Candidatus Uabimicrobium amorphum (Prokaryotes > Bacteria > Planctomycetota > Uabimicrobium)
Derived from the reference map by orthology, which does not show that the pathway is active here.

[Reactions]
* 2,5-Dichloro-carboxymethylenebut-2-en-4-olide => 2,5-Dichloro-4-oxohex-2-enedioate. 2,5-Dichloro-carboxymethylenebut-2-en-4-olide + H2O <=> 2,5-Dichloro-4-oxohex-2-enedioate (R06835, EC 3.1.1.45). Catalysed by carboxymethylenebutenolidase: UABAM_02733.
* cis-2-Chloro-4-carboxymethylenebut-2-en-1,4-olide => 2-Chloromaleylacetate. cis-2-Chloro-4-carboxymethylenebut-2-en-1,4-olide + H2O <=> 2-Chloromaleylacetate (R05511, EC 3.1.1.45). Catalysed by carboxymethylenebutenolidase: UABAM_02733.
* trans-4-Carboxymethylenebut-2-en-4-olide => 2-Maleylacetate. trans-4-Carboxymethylenebut-2-en-4-olide + H2O <=> 2-Maleylacetate (R06838, EC 3.1.1.45). Catalysed by carboxymethylenebutenolidase: UABAM_02733.
* cis-4-Carboxymethylenebut-2-en-4-olide => 2-Maleylacetate. cis-4-Carboxymethylenebut-2-en-4-olide + H2O <=> 2-Maleylacetate (R03893, EC 3.1.1.45). Catalysed by carboxymethylenebutenolidase: UABAM_02733.
* Protoanemonin => cis-Acetylacrylate. Protoanemonin + H2O <=> cis-Acetylacrylate (R05510, EC 3.1.1.45). Catalysed by carboxymethylenebutenolidase: UABAM_02733.
* 2,3,5-Trichlorodienelactone => 2,3,5-Trichloromaleylacetate. 2,3,5-Trichlorodienelactone + H2O <=> 2,3,5-Trichloromaleylacetate (R09136, EC 3.1.1.45). Catalysed by carboxymethylenebutenolidase: UABAM_02733.

Name of this pathway: Chlorocyclohexane and chlorobenzene degradation - Candidatus Uabimicrobium amorphum
KEGG pathway uam00361
Class: Metabolism > Xenobiotics biodegradation and metabolism
